One subsystem of EMBL GEMs Kordiimonas lacus S3 22, a genome-scale metabolic model of Kordiimonas lacus S3 22: 69 reactions and 60 genes.
The model file names no subsystems; reactions are grouped by the subsystem or pathway that their identifiers have in BiGG, VMH, KEGG or MetaCyc, so a group may be only a fragment of its pathway.

reaction | equation | compartment | EC | gene rule | PMID
Acetate-CoA ligase (ADP-forming) | ATP + Coenzyme A + Propionate (n-C3:0) → ADP + Phosphate + Propanoyl-CoA | cytosol | 6.2.1.13 | WP_068309057.1 | -
2-methylcitrate synthase | H2O + Oxaloacetate + Propanoyl-CoA → 2-Methylcitrate + Coenzyme A + H+ | cytosol | 2.3.3.5 | - | -
2-methylcitrate dehydratase | 2-Methylcitrate → Cis-2-Methylaconitate + H2O | cytosol | 4.2.1.79 | WP_068303195.1 | -
2-methylisocitrate dehydratase | Cis-2-Methylaconitate + H2O ⇌ Methylisocitrate | cytosol | 4.2.1.99 | WP_068308549.1 or WP_068308551.1 | -
Methylisocitrate lyase | Methylisocitrate ⇌ Pyruvate + Succinate | cytosol | 4.1.3.30 | WP_068303187.1 | -
3-oxoacid CoA-transferase (Succinyl-CoA: 3-methylbutanoate) | Succinyl-CoA + 3-Methylbutanoic acid ⇌ Succinate + Isovaleryl-CoA | cytosol | - | - | -
4-methyl-2-oxopentaoate dehydrogenase (ferredoxin) | 4-Methyl-2-oxopentanoate + Coenzyme A + Ferredoxin (oxidized form 4:2) ⇌ CO2 + H+ + Isovaleryl-CoA + Ferredoxin (reduced form 4:2) | cytosol | - | - | -
N-acetylmuramate 6-phosphate hydrolase | N-acetylmuramate 6-phosphate + H2O → N-Acetyl-D-glucosamine 6-phosphate + D-Lactate | cytosol | 4.2.1.126 | - | -
N-acetylglucosamine-6-phosphate deacetylase | N-Acetyl-D-glucosamine 6-phosphate + H2O → Acetate + D-Glucosamine 6-phosphate | cytosol | 3.5.1.25 | WP_068304505.1 or WP_082714645.1 | -
N-Acetylneuraminate lyase | N-Acetylneuraminate → N-Acetyl-D-mannosamine + Pyruvate | cytosol | 4.1.3.3 | - | -
Alcohol dehydrogenase (glycerol) | D-Glyceraldehyde + H+ + Nicotinamide adenine dinucleotide - reduced ⇌ Glycerol + Nicotinamide adenine dinucleotide | cytosol | 1.1.1.72 | WP_068303180.1 or WP_068305399.1 | -
Glycerol kinase | ATP + Glycerol → ADP + Glycerol 3-phosphate + H+ | cytosol | 2.7.1.30 | WP_068304582.1 | -
Glycerol-3-phosphate dehydrogenase (NADP) | Glycerol 3-phosphate + Nicotinamide adenine dinucleotide phosphate ⇌ Dihydroxyacetone phosphate + H+ + Nicotinamide adenine dinucleotide phosphate - reduced | cytosol | 1.1.1.94 | WP_082714793.1 | -
Alkaline phosphatase | Dihydroxyacetone phosphate + H2O → Dihydroxyacetone + Phosphate | cytosol | 3.1.3.2 | WP_068305726.1 | -
Alcohol dehydrogenase (butanol) | Nicotinamide adenine dinucleotide + Butanol ⇌ Butanal + H+ + Nicotinamide adenine dinucleotide - reduced | cytosol | 1.1.1, 1.1.1.- | WP_068303180.1 | -
Aldehyde dehydrogenase (butanal, NAD) | Butanal + H2O + Nicotinamide adenine dinucleotide → Butyrate (n-C4:0) + 2 H+ + Nicotinamide adenine dinucleotide - reduced | cytosol | - | WP_068307547.1 | -
Allantoate amidohydrolase | Allantoate + 2 H+ + 2 H2O → CO2 + 2 Ammonium + (-)-Ureidoglycolate | cytosol | 3.5.3.9 | WP_068307124.1 or WP_068307236.1 | -
L-fucose isomerase | D Arabinose ⇌ D-Ribulose | cytosol | 5.3.1.3 | WP_082714750.1 | -
L-arabinose isomerase | L-Arabinose ⇌ L-Ribulose | cytosol | 5.3.1.4 | - | -
L-ribulokinase (L-ribulose) | ATP + L-Ribulose → ADP + H+ + L-Ribulose 5-phosphate | cytosol | 2.7.1.16 | - | -
L-ribulose-phosphate 4-epimerase | L-Ribulose 5-phosphate ⇌ D-Xylulose 5-phosphate | cytosol | 5.1.3.4 | WP_068306792.1 | -
Arginine deiminase | L-Arginine + H2O → L-Citrulline + Ammonium | cytosol | 3.5.3.6 | WP_068304916.1 | -
3,5-cyclic-nucleotide phosphodiesterase | H2O + Cyclic diguanosine monophosphate → H+ + 5-Phosphoguanylyl(3->5)guanosine | cytosol | - | WP_068307581.1 or WP_068308202.1 or WP_082714446.1 | -
D(-)-tartrate dehydratase | D-tartrate → H2O + Oxaloacetate | cytosol | 4.2.1.81 | WP_068307223.1 | -
Formyl-CoA Transferase | Formyl-CoA + Oxalate ⇌ Formate + Oxalyl-CoA | cytosol | 2.8.3.16 | WP_068302624.1 | -
Glucarate dehydratase | D-Glucarate → 5-Dehydro-4-deoxy-D-glucarate + H2O | cytosol | 4.2.1.40 | - | -
5-dehydro-4-deoxyglucarate aldolase | 5-Dehydro-4-deoxy-D-glucarate → 2-Hydroxy-3-oxopropanoate + Pyruvate | cytosol | 4.1.2.20 | WP_068303197.1 | -
Tartronate semialdehyde reductase | 2-Hydroxy-3-oxopropanoate + H+ + Nicotinamide adenine dinucleotide - reduced ⇌ (R)-Glycerate + Nicotinamide adenine dinucleotide | cytosol | 1.1.1.60 | WP_068306954.1 | -
Gluconokinase | ATP + D-Gluconate → 6-Phospho-D-gluconate + ADP + H+ | cytosol | 2.7.1.12 | WP_068309203.1 | -
Hydroxypyruvate reductase (NADH) | H+ + Hydroxypyruvate + Nicotinamide adenine dinucleotide - reduced → (R)-Glycerate + Nicotinamide adenine dinucleotide | cytosol | 1.1.1.81 | WP_068301206.1 or WP_068304895.1 or WP_068304964.1 | -
Hydroxypyruvate reductase (NADPH) | H+ + Hydroxypyruvate + Nicotinamide adenine dinucleotide phosphate - reduced → (R)-Glycerate + Nicotinamide adenine dinucleotide phosphate | cytosol | 1.1.1.81 | WP_068304895.1 | -
B-galactosidase | H2O + Lactose → D-Galactose + D-Glucose | cytosol | 3.2.1.23 | WP_068305148.1 | -
Galactokinase | ATP + D-Galactose ⇌ ADP + Alpha-D-Galactose 1-phosphate + H+ | cytosol | 2.7.1.6 | - | -
UDPglucose--hexose-1-phosphate uridylyltransferase | Alpha-D-Galactose 1-phosphate + UDPglucose ⇌ D-Glucose 1-phosphate + UDPgalactose | cytosol | 2.7.7.12 | - | -
Phosphoglucomutase | D-Glucose 1-phosphate ⇌ D-Glucose 6-phosphate | cytosol | 5.4.2.5 | WP_068307024.1 | -
UDPglucose 4-epimerase | UDPglucose ⇌ UDPgalactose | cytosol | 5.1.3.2 | WP_068303692.1 or WP_068305771.1 or WP_074519241.1 | -
B-galactosidase | H2O + Lactose → D-Galactose + D-Glucose | periplasm | 3.2.1.23 | WP_068305148.1 | -
Lactaldehyde dehydrogenase | H2O + L-Lactaldehyde + Nicotinamide adenine dinucleotide → 2 H+ + L-Lactate + Nicotinamide adenine dinucleotide - reduced | cytosol | 1.2.1.22 | WP_068303183.1 or WP_068305399.1 or WP_068307547.1 | -
Lacaldehyde reductase (S-propane-1,2-diol forming) | H+ + L-Lactaldehyde + Nicotinamide adenine dinucleotide - reduced ⇌ (S)-Propane-1,2-diol + Nicotinamide adenine dinucleotide | cytosol | 1.1.1.77 | WP_068306806.1 | -
Maltodextrin glucosidase (maltoheptaose) | H2O + Maltoheptaose → D-Glucose + Maltohexaose | cytosol | 3.2.1.20 | WP_068304567.1 | -
Maltodextrin glucosidase (maltohexaose) | H2O + Maltohexaose → D-Glucose + Maltopentaose | cytosol | 3.2.1.20 | WP_068304567.1 | -
Maltodextrin glucosidase (maltopentaose) | H2O + Maltopentaose → D-Glucose + Maltotetraose | cytosol | 3.2.1.74 | WP_068304567.1 | -
Maltodextrin glucosidase (maltotetraose) | H2O + Maltotetraose → D-Glucose + Maltotriose | cytosol | - | WP_068304567.1 or WP_082714682.1 | -
Maltodextrin glucosidase (maltotriose) | H2O + Maltotriose → D-Glucose + Maltose | cytosol | 3.2.1.20 | WP_068304567.1 or WP_082714682.1 | -
Maltose trehalose isomerase | Trehalose ⇌ Maltose | cytosol | 5.4.99.16 | WP_068302804.1 | -
Methylmalonyl-CoA mutase | Succinyl-CoA → (R)-Methylmalonyl-CoA | cytosol | 5.4.99.2 | WP_068305932.1 and WP_074519313.1 | -
Methylmalonyl-CoA epimerase | (R)-Methylmalonyl-CoA ⇌ (S)-Methylmalonyl-CoA | cytosol | 5.1.99.1 | WP_068304486.1 or WP_068306046.1 | -
Methylmalonyl-CoA decarboxylase | H+ + (S)-Methylmalonyl-CoA → CO2 + Propanoyl-CoA | cytosol | 4.1.1.9 | - | -
Phenylacetate-CoA ligase | ATP + Coenzyme A + Phenylacetic acid → AMP + Phenylacetyl-CoA + Diphosphate | cytosol | 6.2.1.30 | WP_068308885.1 | -
Ring 1,2-phenylacetyl-CoA epoxidase (NADPH) | H+ + Nicotinamide adenine dinucleotide phosphate - reduced + O2 + Phenylacetyl-CoA → H2O + Nicotinamide adenine dinucleotide phosphate + Ring 1,2-epoxyphenylacetyl-CoA | cytosol | - | - | -
Ring 1,2-epoxyphenylacetyl-CoA isomerase (oxepin-CoA forming) | Ring 1,2-epoxyphenylacetyl-CoA ⇌ 2-oxepin-2(3H)-ylideneacetyl-CoA | cytosol | - | WP_068308487.1 | -
Oxepin-CoA hydrolase/ 3-oxo-5,6-dehydrosuberyl-CoA semialdehyde dehydrogenase (NADP+) | 2-oxepin-2(3H)-ylideneacetyl-CoA + 2 H2O + Nicotinamide adenine dinucleotide phosphate → 3-oxo-5,6-dehydrosuberyl-CoA + 2 H+ + Nicotinamide adenine dinucleotide phosphate - reduced | cytosol | - | - | -
3-oxo-5,6-dehydrosuberyl-CoA thiolase | 3-oxo-5,6-dehydrosuberyl-CoA + Coenzyme A → 2,3-dehydroadipyl-CoA + Acetyl-CoA | cytosol | 2.3.1.223 | WP_068305370.1 and WP_068308487.1 | -
2,3-dehydroadipyl-CoA hydratase | 2,3-dehydroadipyl-CoA + H2O ⇌ (3S)-3-Hydroxyadipyl-CoA | cytosol | 4.2.1.17 | WP_068305372.1 or WP_068307660.1 | -
3-hydroxyadipyl-CoA dehydrogenase (NAD+) | (3S)-3-Hydroxyadipyl-CoA + Nicotinamide adenine dinucleotide ⇌ H+ + Nicotinamide adenine dinucleotide - reduced + 3-Oxoadipyl-CoA | cytosol | 1.1.1.35 | - | -
Phosphoglycolate phosphatase | 2-Phosphoglycolate + H2O → Glycolate + Phosphate | cytosol | 3.1.3.18 | WP_068305871.1 | -
Phosphomannomutase | D-Mannose 1-phosphate ⇌ D-Mannose 6-phosphate | cytosol | 5.4.2.8 | WP_068307024.1 | -
Phosphopentomutase | Alpha-D-Ribose 1-phosphate ⇌ Alpha-D-Ribose 5-phosphate | cytosol | 5.4.2, 5.4.2.2, 5.4.2.7 | WP_068305158.1 or WP_068307024.1 or WP_068307524.1 | -
Phosphopentomutase 2 (deoxyribose) | 2-Deoxy-D-ribose 1-phosphate ⇌ 2-Deoxy-D-ribose 5-phosphate | cytosol | 5.4.2.7 | WP_068307524.1 | -
Deoxyribose-phosphate aldolase | 2-Deoxy-D-ribose 5-phosphate → Acetaldehyde + Glyceraldehyde 3-phosphate | cytosol | 4.1.2.4 | WP_068307549.1 | -
Aldehyde dehydrogenase (acetaldehyde, NAD) | Acetaldehyde + H2O + Nicotinamide adenine dinucleotide → Acetate + 2 H+ + Nicotinamide adenine dinucleotide - reduced | cytosol | 1.2.1.5 | WP_068303183.1 or WP_068304286.1 or WP_068305654.1 or WP_068307547.1 or WP_068309180.1 | -
Ribokinase | ATP + D-Ribose → ADP + H+ + Alpha-D-Ribose 5-phosphate | cytosol | 2.7.1.15 | - | -
Sucrose hydrolyzing enzyme | H2O + Sucrose → D-Fructose + D-Glucose | cytosol | 3.2.1.48 | WP_068304567.1 | -
Hexokinase (D-fructose:ATP) | ATP + D-Fructose → ADP + D-Fructose 6-phosphate + H+ | cytosol | 2.7.1.4 | WP_068302808.1 | -
Trehalose-6-phosphate hydrolase | H2O + Alpha,alpha'-Trehalose 6-phosphate → D-Glucose 6-phosphate + D-Glucose | cytosol | 3.2.1.93 | WP_068304567.1 | -
Gamma-glutamyl-gamma aminobutyric acid dehydrogenase | Gamma-glutamyl-gamma-butyraldehyde + H2O + Nicotinamide adenine dinucleotide phosphate ⇌ Gamma-glutamyl-gamma aminobutyric acid + 2 H+ + Nicotinamide adenine dinucleotide phosphate - reduced | cytosol | 1.2.1.- | - | -
Gamma-glutamyl-gamma-aminobutyric acid hydrolase | Gamma-glutamyl-gamma aminobutyric acid + H2O → 4-Aminobutanoate + L-Glutamate | cytosol | 3.5.1.94 | WP_068305662.1 | -
Gamma glutamyl putrescine synthase | ATP + L-Glutamate + Putrescine → ADP + Gamma-glutamyl-putrescine + H+ + Phosphate | cytosol | 6.3.1.11 | WP_068305669.1 or WP_068306431.1 | -
Gamma glutamyl putrescine oxidase | Gamma-glutamyl-putrescine + H2O + O2 → Gamma-glutamyl-gamma-butyraldehyde + Hydrogen peroxide + Ammonium | cytosol | - | WP_068307095.1 | -

Genes: WP_068309057.1, WP_068304505.1, WP_082714645.1, WP_068303180.1, WP_068305399.1, WP_068303183.1, WP_068304286.1, WP_068305654.1, WP_068307547.1, WP_068309180.1, WP_068305726.1, WP_068307124.1, WP_068307236.1, WP_082714750.1, WP_068304916.1, WP_068307581.1, WP_068308202.1, WP_082714446.1, WP_068305372.1, WP_068307660.1, WP_068307549.1, WP_068307223.1, WP_068302624.1, WP_082714793.1, WP_068305662.1, WP_068307095.1, WP_068305669.1, WP_068306431.1, WP_068303197.1, WP_068304582.1, WP_068309203.1, WP_068302808.1, WP_068301206.1, WP_068304895.1, WP_068304964.1, WP_068305148.1, WP_068306806.1, WP_068303195.1, WP_068303187.1, WP_068308549.1, WP_068308551.1, WP_068304567.1, WP_082714682.1, WP_068304486.1, WP_068306046.1, WP_068305932.1, WP_074519313.1, WP_068302804.1, WP_068305370.1, WP_068308487.1, WP_068308885.1, WP_068305871.1, WP_068307024.1, WP_068305158.1, WP_068307524.1, WP_068306792.1, WP_068306954.1, WP_068303692.1, WP_068305771.1, WP_074519241.1

Subsystem: Alternate Carbon Metabolism